Organism: Zea mays NC358
Source: MaizeGDB_E2P2_NC358 E2P2 pathway table (computationally predicted pathway/genome database)

Steps:
1. L-tyrosine + 2-oxoglutarate <=> 3-(4-hydroxyphenyl)pyruvate + L-glutamate (EC 2.6.1.1, 2.6.1.57, 2.6.1.5, 2.6.1.27)
   enzyme: aspartate transaminase, encoded by Zm00037ab122470, Zm00037ab123150, Zm00037ab137850, Zm00037ab286130, Zm00037ab287700, Zm00037ab340640, Zm00037ab340880
2. 3-(4-hydroxyphenyl)pyruvate + NADH + H+ => (R+)-3-(4-hydroxyphenyl)lactate + NAD+ (EC 1.1.1.110)
   no enzyme is linked to this step in the database
3. (E)-4-coumaroyl-CoA + (R+)-3-(4-hydroxyphenyl)lactate <=> 4-coumarate + (R)-3-(4-hydroxyphenyl)lactoyl-CoA (EC 2.8.3.17)
   no enzyme is linked to this step in the database
4. 4-coumarate + H2O => 4-hydroxybenzaldehyde + acetate (EC 3.7.1)
   no enzyme is linked to this step in the database
5. 4-hydroxybenzaldehyde + NAD+ + H2O => 4-hydroxybenzoate + NADH + 2 H+ (EC 1.2.1.64)
   no enzyme is linked to this step in the database

Genes (7): Zm00037ab122470, Zm00037ab123150, Zm00037ab137850, Zm00037ab286130, Zm00037ab287700, Zm00037ab340640, Zm00037ab340880

The pathway described above is: 4-hydroxybenzoate biosynthesis I (eukaryotes)

Identifier: PWY-5754
Synonyms: p-hydroxybenzoate biosynthesis I (eukaryotes)
Pathway class: 4-Hydroxybenzoate Biosynthesis
Linked pathways: 4-hydroxybenzoate -> ubiquinol-6 biosynthesis from 4-hydroxybenzoate (eukaryotic); chorismate -> chorismate biosynthesis I
Evidence in the reference record: computational
